Glyoxylate and dicarboxylate metabolism - Microbacterium oryzae
KEGG pathway moj00630
Organism: Microbacterium oryzae (Prokaryotes > Bacteria > Actinomycetota > Microbacterium)
Genes are placed on KEGG's reference pathway by orthology. The organism may not use every step.
Class: Metabolism > Carbohydrate metabolism

## Reactions
  Acetyl-CoA => Acetoacetyl-CoA. 2 Acetyl-CoA <=> CoA + Acetoacetyl-CoA (R00238, EC 2.3.1.9). Catalysed by acetyl-CoA C-acetyltransferase: D7D94_08185, D7D94_11795.
  Propanoyl-CoA => (S)-Methylmalonyl-CoA. ATP + Propanoyl-CoA + HCO3- <=> ADP + Orthophosphate + (S)-Methylmalonyl-CoA (R01859, EC 6.4.1.3). Catalysed by acetyl-CoA/propionyl-CoA/long-chain acyl-CoA carboxylase, biotin carboxylase, biotin carboxyl carrier protein: D7D94_00180; propionyl-CoA/long-chain acyl-CoA carboxylase carboxyl transferase subunit: D7D94_00215.
  2-Phosphoglycolate => Glycolate. 2-Phosphoglycolate + H2O <=> Glycolate + Orthophosphate (R01334, EC 3.1.3.18). Catalysed by phosphoglycolate phosphatase: D7D94_10800.
  Glycolate + Oxygen <=> Glyoxylate + Hydrogen peroxide (R00475, EC 1.1.3.15). Catalysed by glycolate dehydrogenase FAD-linked subunit: D7D94_13855.
  Hydrogen peroxide => Oxygen. 2 Hydrogen peroxide <=> Oxygen + 2 H2O (R00009, EC 1.11.1.6). Catalysed by catalase: D7D94_04805.
  Glycine => L-Serine. 5,10-Methylenetetrahydrofolate + Glycine + H2O <=> Tetrahydrofolate + L-Serine (R00945, EC 2.1.2.1). Catalysed by glycine hydroxymethyltransferase: D7D94_13275.
  Glycine => Ammonia. Glycine + Tetrahydrofolate + NAD+ <=> 5,10-Methylenetetrahydrofolate + Ammonia + CO2 + NADH + H+ (R01221, EC 1.4.1.27). Catalysed by glycine cleavage system P protein (glycine dehydrogenase): gcvP (D7D94_01470); dihydrolipoyl dehydrogenase: lpdA (D7D94_02070), lpdA (D7D94_05680); glycine cleavage system T protein (aminomethyltransferase): gcvT (D7D94_01460); glycine cleavage system H protein: gcvH (D7D94_01465).
  Acetyl-CoA + Oxaloacetate <=> Citrate. Citrate + CoA <=> Acetyl-CoA + H2O + Oxaloacetate (R00351, EC 2.3.3.1, 2.3.3.5). Catalysed by citrate synthase: D7D94_01560; 2-methylcitrate synthase: D7D94_08180.
  Citrate <=> cis-Aconitate. Citrate <=> cis-Aconitate + H2O (R01325, EC 4.2.1.3). Catalysed by aconitate hydratase A / 2-methylisocitrate dehydratase: D7D94_02160.
  cis-Aconitate <=> Isocitrate. Isocitrate <=> cis-Aconitate + H2O (R01900, EC 4.2.1.3). Catalysed by aconitate hydratase A / 2-methylisocitrate dehydratase: D7D94_02160.
  2-Oxoglutarate + Glyoxylate => 2-Hydroxy-3-oxoadipate. 2-Hydroxy-3-oxoadipate + CO2 <=> 2-Oxoglutarate + Glyoxylate (R00474, EC 2.2.1.5). Catalysed by multifunctional 2-oxoglutarate metabolism enzyme: D7D94_06900.
  Glycolate => Glyoxylate. Glycolate + Acceptor <=> Glyoxylate + Reduced acceptor (R00476, EC 1.1.99.14). Catalysed by glycolate dehydrogenase FAD-linked subunit: D7D94_13855.
  L-Glutamate => L-Glutamine. ATP + L-Glutamate + Ammonia <=> ADP + Orthophosphate + L-Glutamine (R00253, EC 6.3.1.2). Catalysed by glutamine synthetase: D7D94_02030, glnA (D7D94_02045).
  Hydroxypyruvate <=> 2-Hydroxy-3-oxopropanoate (R01394, EC 5.3.1.22). Catalysed by hydroxypyruvate isomerase: D7D94_12725.
  D-Glycerate <=> 2-Hydroxy-3-oxopropanoate. D-Glycerate + NAD+ <=> 2-Hydroxy-3-oxopropanoate + NADH + H+ (R01745, EC 1.1.1.60). Catalysed by 2-hydroxy-3-oxopropionate reductase: D7D94_06750.
  D-Glycerate <=> 2-Hydroxy-3-oxopropanoate. D-Glycerate + NADP+ <=> 2-Hydroxy-3-oxopropanoate + NADPH + H+ (R01747, EC 1.1.1.60). Catalysed by 2-hydroxy-3-oxopropionate reductase: D7D94_06750.
  D-Glycerate => 2-Phospho-D-glycerate. D-Glycerate + ATP <=> 2-Phospho-D-glycerate + ADP (R08572, EC 2.7.1.165). Catalysed by glycerate 2-kinase: D7D94_12810.
  Acetate => Acetyl-CoA. ATP + Acetate + CoA <=> AMP + Diphosphate + Acetyl-CoA (R00235, EC 6.2.1.1). Catalysed by acetyl-CoA synthetase: acs (D7D94_14030).
  N-Formylderivatives => Formate. 10-Formyltetrahydrofolate + H2O <=> Formate + Tetrahydrofolate (R00944, EC 3.5.1.10). Catalysed by formyltetrahydrofolate deformylase: purU (D7D94_10115).

## Modules complete in this genome
  Glycine cleavage system (M00621)
